Chromatin organisation > DNA methylation > ROS1-mediated DNA demethylation > ROS1-recruitment complex > component IDM1
Cucumis sativus, MapMan bin assignment (MapMan store resource 536)

Identifier: 12.5.3.2.2
Parent bin: Chromatin organisation > DNA methylation > ROS1-mediated DNA demethylation > ROS1-recruitment complex

Genes assigned to this bin (1):
- csav3_4g033210
